UMP biosynthesis via salvage pathway in Terrihabitans soli

Class: Pyrimidine metabolism. Proteins placed by automatic annotation (unreviewed entries).

Sub-pathway: UMP from uracil
Step 1 of 1: uracil phosphoribosyltransferase (EC 2.4.2.9). Genes: upp (IZ6_29600, A0A6S6QXF6)
  UMP + diphosphate = 5-phospho-alpha-D-ribose 1-diphosphate + uracil [RHEA:13017]
